Organism: Homo sapiens

Components:
1. MFN2 (Mitofusin-2, UniProt O95140)
2. UQCC6 (Ubiquinol-cytochrome c reductase complex assembly factor 6, UniProt Q69YU5)
3. MARCHF5 (E3 ubiquitin-protein ligase MARCHF5, UniProt Q9NX47)
4. OR12D3 (Olfactory receptor 12D3, UniProt Q9UGF7)

hu.MAP: huMAP3_11258.1
Evidence: machine learning method evidence used in automatic assertion (ECO:0008004)

Complex: Predicted complex MARCHF5-MFN2-OR12D3-UQCC6
Complex Portal accession: CPX-17592